EMBL GEMs Streptomyces melanosporofaciens DSM 40318: Putative Transporters
Organism: Streptomyces melanosporofaciens DSM 40318
4 reactions and 2 genes.
The model file names no subsystems; reactions are grouped by the subsystem or pathway that their identifiers have in BiGG, VMH, KEGG or MetaCyc, so a group may be only a fragment of its pathway.

reaction | equation | compartment | EC | gene rule | PMID
GALCTt2r: D-galactarte transport via proton symport, reversible | D-Galactarate [extracellular space] + H+ [extracellular space] <=> D-Galactarate [cytosol] + H+ [cytosol] | several | - | WP_093463271.1 | -
GLCRt2r: D-glucarate transport via proton symport, reversible | D-Glucarate [extracellular space] + H+ [extracellular space] <=> D-Glucarate [cytosol] + H+ [cytosol] | several | - | WP_093463271.1 | -
HCINNMt2r: 3-hydroxycinnamic acid transport via proton symport, reversible | 3-hydroxycinnamic acid [extracellular space] + H+ [extracellular space] <=> 3-hydroxycinnamic acid [cytosol] + H+ [cytosol] | several | - | WP_093462457.1 | -
HPPPNt2r: 3-(3-hydroxyphenyl)propionate transport via proton symport, reversible | 3-(3-hydroxy-phenyl)propionate [extracellular space] + H+ [extracellular space] <=> 3-(3-hydroxy-phenyl)propionate [cytosol] + H+ [cytosol] | several | - | WP_093462457.1 | -